Organism: Mus musculus
Source: Rat Genome Database disease ontology annotations
Evidence codes: ISO sequence orthology

Genes annotated directly (1):
- Gc (vitamin D binding protein): susceptibility, ISO PMID:25459678

Disease: blastomycosis
A primary systemic mycosis that results in a systemic fungal infection, has material basis in Blastomyces dermatitidis, transmitted by airborne spores and has symptom skin lesions, has symptom lung lesions and has symptom pleural thickening.
Identifier: DOID:12663
Synonyms: blastomyces dermatitidis Infection; blastomycoses; blastomycotic infection; Chicago disease; Gilchrist's Disease; Gilchrist Disease
Parent terms: is a primary systemic mycosis; is a dermatomycosis; is a Fungal Lung Diseases
